EMBL GEMs Nonomuraea pusilla DSM 43357: Folate Metabolism
Organism: Nonomuraea pusilla DSM 43357
13 reactions and 12 genes.
The model file names no subsystems; reactions are grouped by the subsystem or pathway that their identifiers have in BiGG, VMH, KEGG or MetaCyc, so a group may be only a fragment of its pathway.

1. Glycolaldehyde dehydrogenase, EC 1.2.1.21
   Glycolaldehyde + H2O + NAD+ => Glycolate + 2 H+ + NADH  (cytosol)
   Genes: WP_055504845.1

2. 2-amino-4-hydroxy-6-hydroxymethyldihydropteridine diphosphokinase
   ATP + 2 Amino 4 hydroxy 6 hydroxymethyl 7 8 dihydropteridine => AMP + H+ + 2 Amino 4 hydroxy 6 hydroxymethyl 7 8 dihydropteridine diphosphate  (cytosol)
   Genes: WP_055508833.1

3. Dihydropteroate synthase, EC 2.5.1.15
   4-Aminobenzoate + 2 Amino 4 hydroxy 6 hydroxymethyl 7 8 dihydropteridine diphosphate => Dihydropteroate + Diphosphate  (cytosol)
   Genes: WP_055508828.1 or WP_091104378.1

4. Aminomethyltransferase, EC 2.1.2.10
   5-Formyltetrahydrofolate + H+ => H2O + 5,10-Methenyltetrahydrofolate  (cytosol)
   Genes: WP_091100955.1

5. Methenyltetrahydrofolate cyclohydrolase, EC 3.5.4.9
   H2O + 5,10-Methenyltetrahydrofolate <=> 10-Formyltetrahydrofolate + H+  (cytosol)
   Genes: WP_091098945.1 or WP_091099490.1 or WP_091102181.1

6. Formyltetrahydrofolate deformylase, EC 3.5.1.10
   10-Formyltetrahydrofolate + H2O => Formate + H+ + 5,6,7,8-Tetrahydrofolate  (cytosol)
   Genes: WP_055510337.1

7. Formate-tetrahydrofolate ligase, EC 6.3.4.3
   ATP + Formate + 5,6,7,8-Tetrahydrofolate => 10-Formyltetrahydrofolate + ADP + Phosphate  (cytosol)
   Genes: WP_091098945.1

8. Glycine Cleavage System, EC 2.1.2.10
   Glycine + NAD+ + 5,6,7,8-Tetrahydrofolate => CO2 + 5,10-Methylenetetrahydrofolate + NADH + Ammonium  (cytosol)
   Genes: WP_055507122.1

9. Methylenetetrahydrofolate dehydrogenase (NADP), EC 1.5.1.5
   5,10-Methylenetetrahydrofolate + NADP+ <=> 5,10-Methenyltetrahydrofolate + NADPH  (cytosol)
   Genes: WP_091098945.1 or WP_091102181.1

10. Tetrahydrofolate aminomethyltransferase, EC 2.1.2.10
   H2O + 5,10-Methenyltetrahydrofolate => 5-Formyltetrahydrofolate + H+  (cytosol)

11. 5 formethyltetrahydrofolate cyclo ligase, EC 6.3.3.2
   5-Formyltetrahydrofolate + ATP => ADP + 5,10-Methenyltetrahydrofolate + Phosphate  (cytosol)
   Genes: WP_091105992.1

12. Methylenetetrahydrofolate dehydrogenase  NAD, EC 1.5.1.15
   5,10-Methylenetetrahydrofolate + NAD+ => 5,10-Methenyltetrahydrofolate + NADH  (cytosol)
   Genes: WP_091102181.1

13. 5 10 methylenetetrahydrofolatereductase  NADPH, EC 1.5.1.20
   2 H+ + 5,10-Methylenetetrahydrofolate + NADPH => 5-Methyltetrahydrofolate + NADP+  (cytosol)
   Genes: WP_055503153.1

Genes: WP_055508828.1, WP_091104378.1, WP_091100955.1, WP_091105992.1, WP_055510337.1, WP_091098945.1, WP_055504845.1, WP_055507122.1, WP_055508833.1, WP_091099490.1, WP_091102181.1, WP_055503153.1